Phenylacetate degradation in Goekera deserti

Class: Aromatic compound metabolism. Proteins placed by automatic annotation (unreviewed entries).

Member: phenylacetate--CoA ligase (EC 6.2.1.30). Genes: paaF (G1H19_07610, A0A7K3WBW2)
  2-phenylacetate + ATP + CoA = phenylacetyl-CoA + AMP + diphosphate [RHEA:20956]
